# Polyamine metabolism > spermidine biosynthesis

Organism: Pisum sativum
Source: MapMan bin assignment (PLAZA 5.0)

Polyamine metabolism > spermidine biosynthesis > S-adenosyl methionine decarboxylase (14):
Psat0ss7919g0080, Psat4g113240, Psat7g111600, Psat7g244360, Psat1g185360, Psat5g221240, Psat2g096400, Psat0s3152g0040, Psat3g192480, Psat7g237600, Psat3g192400, Psat7g237560, Psat4g045880, Psat7g111640

Polyamine metabolism > spermidine biosynthesis > spermidine synthase (2):
Psat0s1463g0080, Psat2g103040

Polyamine metabolism > spermidine biosynthesis > spermine synthase (1):
Psat5g077760

Polyamine metabolism > spermidine biosynthesis > thermospermine synthase (1):
Psat6g022400

Identifier: 8.2
Parent bin: Polyamine metabolism
Child terms with annotated genes: Polyamine metabolism > spermidine biosynthesis > S-adenosyl methionine decarboxylase (14); Polyamine metabolism > spermidine biosynthesis > spermidine synthase (2); Polyamine metabolism > spermidine biosynthesis > spermine synthase (1); Polyamine metabolism > spermidine biosynthesis > thermospermine synthase (1)
